AGORA2 Eisenbergiella tayi ERR1022439: Fructose and mannose metabolism
Organism: Eisenbergiella tayi ERR1022439
13 reactions and 29 genes.

reaction | equation | compartment | EC | gene rule | PMID
D-Fructose 1-Phosphate D-Glyceraldehyde-3-Phosphate-Lyase | D-Fructose 1-phosphate ⇌ Dihydroxyacetone phosphate + D-Glyceraldehyde | cytosol | 4.1.2.13 | ERR1022439.contigs.RAST.CDS.5939 or ERR1022439.contigs.RAST.CDS.7249 or ERR1022439.contigs.RAST.CDS.5742 or ERR1022439.contigs.RAST.CDS.2912 | -
Rhamnulose-1-phosphate aldolase | L-Rhamnulose 1-phosphate ⇌ Dihydroxyacetone phosphate + (S)-lactaldehyde | cytosol | 4.1.2.19 | ERR1022439.contigs.RAST.CDS.3315 | -
L-fucose isomerase | L-fucose ⇌ L-fuculose | cytosol | 5.3.1.25 | ERR1022439.contigs.RAST.CDS.1296 | -
L-fuculokinase | ATP + L-fuculose → ADP + L-Fuculose 1-phosphate + H+ | cytosol | 2.7.1.51 | ERR1022439.contigs.RAST.CDS.1295 | -
Mannose-1-Phosphate Guanylyltransferase (GDP) | GDP + H+ + D-Mannose 1-phosphate → GDP-alpha-D-mannose(2-) + phosphate | cytosol | 2.7.7.22 | ERR1022439.contigs.RAST.CDS.7373 | -
GDP-D-Mannose Dehydratase | GDP-alpha-D-mannose(2-) → GDP-4-dehydro-6-deoxy-alpha-D-mannose(2-) + H2O | cytosol | 4.2.1.47 | ERR1022439.contigs.RAST.CDS.7370 | -
GDP-L-Fucose Synthase | GDP-4-dehydro-6-deoxy-alpha-D-mannose(2-) + H+ + NADPH → GDP-L-fucose(2-) + NADP+ | cytosol | 1.1.1.271 | ERR1022439.contigs.RAST.CDS.7372 | -
Mannose-6-Phosphate Isomerase | D-Mannose 6-phosphate ⇌ D-Fructose 6-phosphate | cytosol | 5.3.1.8 | ERR1022439.contigs.RAST.CDS.3322 or ERR1022439.contigs.RAST.CDS.6676 | -
Alpha-galactosidase (EC 3.2.1.22) | H2O + mannotriose (beta-1,4) ⇌ D-Galactose + Melibiose | cytosol | 3.2.1.22 | ERR1022439.contigs.RAST.CDS.5891 or ERR1022439.contigs.RAST.CDS.5344 or ERR1022439.contigs.RAST.CDS.2133 or ERR1022439.contigs.RAST.CDS.3879 or ERR1022439.contigs.RAST.CDS.7108 or ERR1022439.contigs.RAST.CDS.3714 or ERR1022439.contigs.RAST.CDS.7527 or ERR1022439.contigs.RAST.CDS.3505 or ERR1022439.contigs.RAST.CDS.7485 or ERR1022439.contigs.RAST.CDS.3713 or ERR1022439.contigs.RAST.CDS.5281 | -
L-rhamnose isomerase | L-Rhamnose ⇌ L-Rhamnulose | cytosol | 5.3.1.14 | ERR1022439.contigs.RAST.CDS.5499 | -
rhamnulokinase | ATP + L-Rhamnulose → ADP + H+ + L-Rhamnulose 1-phosphate | cytosol | 2.7.1.5 | ERR1022439.contigs.RAST.CDS.5498 | -
D-Sorbitol Dehydrogenase (D-Fructose Producing) | NAD+ + D-glucitol → D-Fructose + H+ + NADH | cytosol | 1.1.1.14, 1.1.1.15 | ERR1022439.contigs.RAST.CDS.4379 or ERR1022439.contigs.RAST.CDS.5217 or ERR1022439.contigs.RAST.CDS.3031 | -
Hexokinase (D-Fructose:ATP) | ATP + D-Fructose → ADP + D-Fructose 6-phosphate + H+ | cytosol | 2.7.1.1, 2.7.1.4 | ERR1022439.contigs.RAST.CDS.3156 | -

Genes: ERR1022439.contigs.RAST.CDS.5939, ERR1022439.contigs.RAST.CDS.7249, ERR1022439.contigs.RAST.CDS.5742, ERR1022439.contigs.RAST.CDS.2912, ERR1022439.contigs.RAST.CDS.1296, ERR1022439.contigs.RAST.CDS.1295, ERR1022439.contigs.RAST.CDS.7372, ERR1022439.contigs.RAST.CDS.7370, ERR1022439.contigs.RAST.CDS.3156, ERR1022439.contigs.RAST.CDS.7373, ERR1022439.contigs.RAST.CDS.3322, ERR1022439.contigs.RAST.CDS.6676, ERR1022439.contigs.RAST.CDS.5891, ERR1022439.contigs.RAST.CDS.5344, ERR1022439.contigs.RAST.CDS.2133, ERR1022439.contigs.RAST.CDS.3879, ERR1022439.contigs.RAST.CDS.7108, ERR1022439.contigs.RAST.CDS.3714, ERR1022439.contigs.RAST.CDS.7527, ERR1022439.contigs.RAST.CDS.3505, ERR1022439.contigs.RAST.CDS.7485, ERR1022439.contigs.RAST.CDS.3713, ERR1022439.contigs.RAST.CDS.5281, ERR1022439.contigs.RAST.CDS.5499, ERR1022439.contigs.RAST.CDS.5498, ERR1022439.contigs.RAST.CDS.3315, ERR1022439.contigs.RAST.CDS.4379, ERR1022439.contigs.RAST.CDS.5217, ERR1022439.contigs.RAST.CDS.3031